Organism: Alkalitalea saponilacus. Proteins placed by automatic annotation (unreviewed entries).

Sub-pathway: S-adenosyl-L-methionine from L-methionine
Step 1 of 1: methionine adenosyltransferase (EC 2.5.1.6). Genes: metK (SAMN03080601_02972, A0A1T5HSM6)
  L-methionine + ATP + H2O = S-adenosyl-L-methionine + phosphate + diphosphate [RHEA:21080]

Pathway: S-adenosyl-L-methionine biosynthesis (amino-acid biosynthesis) in Alkalitalea saponilacus.
